Lipid IV(A) biosynthesis in Helicobacter didelphidarum

Class: Glycolipid biosynthesis. Proteins placed by automatic annotation (unreviewed entries).

Sub-pathway: lipid IV(A) from (3R)-3-hydroxytetradecanoyl-[acyl-carrier-protein] and UDP-N-acetyl-alpha-D-glucosamine
Step 1 of 6: acyl-[acyl-carrier-protein]--UDP-N-acetylglucosamine O-acyltransferase (EC 2.3.1.129). Genes: lpxA (CQA53_06340, A0A3D8IJJ8)
  a (3R)-hydroxyacyl-[ACP] + UDP-N-acetyl-alpha-D-glucosamine = a UDP-3-O-[(3R)-3-hydroxyacyl]-N-acetyl-alpha-D-glucosamine + holo-[ACP] [RHEA:67812]
Step 2 of 6: UDP-3-O-acyl-N-acetylglucosamine deacetylase (EC 3.5.1.108). Genes: lpxC (CQA53_02975, A0A3D8IN97)
  a UDP-3-O-[(3R)-3-hydroxyacyl]-N-acetyl-alpha-D-glucosamine + H2O = a UDP-3-O-[(3R)-3-hydroxyacyl]-alpha-D-glucosamine + acetate [RHEA:67816]
Step 6 of 6: tetraacyldisaccharide 4'-kinase (EC 2.7.1.130). Genes: lpxK (CQA53_04280, A0A3D8IMR4)
  a lipid A disaccharide + ATP = a lipid IVA + ADP + H(+) [RHEA:67840]
